Phospholipid biosynthesis in Allobaculum mucilyticum 128

Genome GCF_022701195.1 (Erysipelotrichia); 4 of 8 orthologous groups present.

- CdsA, CDP-diglyceride synthetase (COG0575; EC 2.7.7.41): KWG62_RS10610 (WP_230226127.1, 259 aa)
- Cls, Phosphatidylserine/phosphatidylglycerophosphate/cardiolipin synthase (COG1502; EC 2.7.8.8): KWG62_RS01260 (WP_230226770.1, 511 aa)
- PgsA, Phosphatidylglycerophosphate synthase (COG0558; EC 2.7.8.5): KWG62_RS10015 (WP_278189274.1, 198 aa)
- PgpB, Membrane-associated phospholipid phosphatase (COG0671; EC 3.1.3.27): KWG62_RS03880 (WP_230226584.1, 452 aa)
Not found in this genome: PlsB (COG2937), PlsC (COG0204), Psd (COG0688), PgpA (COG1267)
